One subsystem of AGORA2 Shigella flexneri 5a str M90T, a genome-scale metabolic model of Shigella flexneri 5a str M90T, version 2.01: 17 reactions and 9 genes.

1. 8-amino-7-oxononanoate synthase, EC 2.3.1.47
   L-alanine + H+ + Pimeloyl-CoA <-> 8-Amino-7-oxononanoate + CO2 + CoA  (cytosol)

2. adenosylmethionine-8-amino-7-oxononanoate transaminase, EC 2.6.1.62
   8-Amino-7-oxononanoate + S-Adenosyl-L-methionine <-> S-Adenosyl-4-methylthio-2-oxobutanoate + 7,8-Diaminononanoate  (cytosol)
   Genes: 1086030.3.820.peg

3. dethiobiotin synthase, EC 6.3.3.3
   ATP + CO2 + 7,8-Diaminononanoate -> ADP + Dethiobiotin + 3 H+ + phosphate  (cytosol)
   Genes: 1086030.3.1757.peg or 1086030.3.824.peg

4. Biotin synthase, EC 2.8.1.6
   S-Adenosyl-L-methionine + Dethiobiotin + Sulfur -> Biotin + 5-Deoxyadenosine + H+ + L-methionine  (cytosol)
   Genes: 1086030.3.821.peg

5. Biotin sulfoxide reductase, EC 1.-.-.-
   d-biotin d-sulfoxide + H+ + NADH -> Biotin + H2O + NAD+  (cytosol)
   Genes: Shigella_flexneri_5a_str_M90T__.RAST.CDS.4519

6. Biotin sulfoxide reductase, EC 1.-.-.-
   d-biotin d-sulfoxide + H+ + NADPH -> Biotin + H2O + NADP+  (cytosol)
   Genes: Shigella_flexneri_5a_str_M90T__.RAST.CDS.4519

7. biotin-carboxyl-carrier-protein:carbon-dioxide ligase (ADP-forming)
   Holocarboxylase (biotin covalent bound to Lys residue of apoC) + ATP + Bicarbonate -> ADP + Carboxybiotin-carboxyl-carrier protein + H+ + phosphate  (cytosol)
   Genes: Shigella_flexneri_5a_str_M90T__.RAST.CDS.4789 and unknown gene and Shigella_flexneri_5a_str_M90T__.RAST.CDS.4790 and Shigella_flexneri_5a_str_M90T__.RAST.CDS.3977

8. Malonyl-CoA methyltransferase BioC, EC 2.1.1.197
   S-Adenosyl-L-methionine + Malonyl-CoA -> S-Adenosyl-L-homocysteine + Malonyl-CoA methyl ester  (cytosol)

9. Malonyl-CoA condensation catalyzed by FabH
   H+ + Malonyl-[acyl-carrier protein] + Malonyl-CoA methyl ester -> 3-ketoglutaryl-ACP methyl ester + CO2 + CoA  (cytosol)

10. 3-ketoacyl-ACP-reductase (FabG)
   3-ketoglutaryl-ACP methyl ester + H+ + NADPH -> 3-hydroxyglutaryl-ACP methyl ester + NADP+  (cytosol)

11. 3-hydroxyacyl-ACP-dehydratase (FabZ)
   3-hydroxyglutaryl-ACP methyl ester -> Enoylglutaryl-ACP methyl ester + H2O  (cytosol)

12. Enoyl-ACP-reductase (FabI)
   Enoylglutaryl-ACP methyl ester + H+ + NADPH -> Glutaryl-ACP methyl ester + NADP+  (cytosol)

13. Glutaryl-ACP condensation catalyzed by FabB or FabF
   Glutaryl-ACP methyl ester + H+ + Malonyl-[acyl-carrier protein] -> 3-ketopimeloyl-ACP methyl ester + acyl carrier protein + CO2  (cytosol)

14. 3-ketoacyl-ACP-reductase (FabG)
   3-ketopimeloyl-ACP methyl ester + H+ + NADPH -> 3-hydroxypimeloyl-ACP methyl ester + NADP+  (cytosol)

15. 3-hydroxyacyl-ACP-dehydratase (FabZ)
   3-hydroxypimeloyl-ACP methyl ester -> Enoylpimeloyl-ACP methyl ester + H2O  (cytosol)

16. Enoyl-ACP-reductase (FabI)
   Enoylpimeloyl-ACP methyl ester + H+ + NADPH -> NADP+ + Pimeloyl-ACP methyl ester  (cytosol)

17. Cleavage of ester from pimeloyl-ACP methyl ester (BioH), EC 3.1.1.85
   H2O + Pimeloyl-ACP methyl ester -> H+ + methanol + Pimeloyl-ACP  (cytosol)
   Genes: 1086030.3.3703_4.peg

Subsystem: Biotin metabolism